Organism: Cannabis sativa subsp. indica

Inferred computationally, by protein orthology, from the curated rice pathway; names of forms and residue numbers follow that pathway's proteins.

Steps in order:

1. Conversion of NAcGlu to N-acetylglutamyl phosphate
Reaction: NAcGlu + ATP => N-acetylglutamyl-phosphate + ADP
Takes place in: plastid stroma
Enzyme or catalyst: PK21913.1, acetylglutamate kinase activity (EC 2.7.2.8)
Where:
  NAcGlu = N-acetyl-L-glutamic acid
  N-acetylglutamyl-phosphate = N-acetyl-L-gamma-glutamyl phosphate
Next: step 2

2. Conversion of N-acetylglutamyl phosphate to N-acetyl-L-glutamate-5-semialdehyde
Reaction: N-acetylglutamyl-phosphate + NADPH => N-acetyl-L-glutamate 5-semialdehyde + NADP+ + Pi
Takes place in: plastid stroma
Enzyme or catalyst: PK24887.1, N-acetyl-gamma-glutamyl-phosphate reductase (NADP+) activity (EC 1.2.1.38)
Where:
  N-acetyl-L-glutamate 5-semialdehyde = 2-acetamido-5-oxopentanoic acid
Next: step 3

3. Conversion of L-Glu to N-acetyl-L-ornithine
Reaction: L-Glu + N-acetyl-L-glutamate 5-semialdehyde => N-acetyl-L-ornithine + 2OG
Takes place in: plastid stroma
Enzyme or catalyst: PK22467.1, aspartate-semialdehyde dehydrogenase (NADP+) activity (EC 1.2.1.11)
Where:
  L-Glu = L-glutamate(1-)
  N-acetyl-L-ornithine = N(2)-acetyl-L-ornithine
  2OG = 2-oxoglutarate(2-)
Next: step 4, step 5

4. Synthesis of L-Ornithine catalyzed by acetyltransferase
Reaction: N-acetyl-L-ornithine + L-Glu => L-Orn + NAcGlu
Takes place in: plastid stroma
Enzyme or catalyst: PK06079.1, L-glutamate N-acetyltransferase activity, acting on acetyl-L-ornithine as donor (EC 2.3.1.35)
Where:
  L-Orn = L-ornithinium(1+)
Next: step 6
Leads on, in another pathway, to: ornithine carbamoyltransferase; Ornithine carbamoyltransferase; ornithine carbamoyltransferase (L-ornithine to L-citrulline)

5. Synthesis of L-Ornithine catalyzed by deacetylase
Reaction: N-acetyl-L-ornithine + H2O => L-Orn + CH3COO-
Takes place in: plastid stroma
Enzyme or catalyst: PK24005.1, acetylornithine deacetylase activity (EC 3.5.1.16)
Where:
  CH3COO- = acetic acid
Next: step 6
Leads on, in another pathway, to: ornithine carbamoyltransferase; ornithine carbamoyltransferase (L-ornithine to L-citrulline)

6. Conversion of L-Ornithine to L-citrulline
Reaction: L-Orn + CAP => L-Cit + Pi
Takes place in: plastid stroma
Enzyme or catalyst: PK11254.1, ornithine carbamoyltransferase activity (EC 2.1.3.3)
Where:
  CAP = carbamoyl phosphate
  L-Cit = L-citrulline zwitterion
Follows, from another pathway: arginase
Next: step 7

7. Conversion of L-citrulline to L-argininosuccinate
Reaction: L-Asp + L-Cit + ATP => N-(L-Arginino)succinate + PPi + adenosine 5'-monophosphate
Takes place in: plastid stroma
Enzyme or catalyst: Homologues of argininosuccinate synthase, argininosuccinate synthase activity (EC 6.3.4.5)
Where:
  L-Asp = L-aspartate(1-)
  N-(L-Arginino)succinate = (N(omega)-L-arginino)succinate(1-)
  Homologues of argininosuccinate synthase = any of PK08061.1, PK07047.1, PK03645.1
Next: step 8

8. Synthesis of Arginine from L-argininosuccinate
Reaction: N-(L-Arginino)succinate => L-Arg + FUMA
Takes place in: plastid stroma
Enzyme or catalyst: PK07682.1, argininosuccinate lyase activity (EC 4.3.2.1)
Where:
  L-Arg = L-argininium(1+)
  FUMA = fumarate(1-)
Leads on, in another pathway, to: arginase; Conversion of arginine to ornithine

Genes (10): PK03645.1, PK06079.1, PK07047.1, PK07682.1, PK08061.1, PK11254.1, PK21913.1, PK22467.1, PK24005.1, PK24887.1

Name of the pathway: Arginine biosynthesis
Plant Reactome R-CSK-1119263; GO: obsolete L-arginine biosynthetic process via ornithine (GO:0042450)

Parent pathway: Amino acid biosynthesis